Pantothenate and CoA biosynthesis in Drancourtella sp. An12 & An57 (metagenomic species pangenome msp_1250)
Subsystem of Gut microbiome atlas model msp_1250, a genome-scale metabolic model of Drancourtella sp. An12 & An57 (metagenomic species pangenome msp_1250). It holds 8 reactions.
The model file names no subsystems; reactions are grouped by the subsystem or pathway that their identifiers have in BiGG, VMH, KEGG or MetaCyc, so a group may be only a fragment of its pathway.

1. 2-Acetolactate pyruvate-lyase (carboxylating), EC 2.2.1.6, 4.1.3.18
   2 Pyruvate + H+ → CO2 + ALCTT  (cytosol)

2. 2,3-Dihydroxy-3-methylbutanoate:NADP+ oxidoreductase (isomerizing), EC 1.1.1.86
   NADPH + H+ + ALCTT → NADP + 2,3-Dihydroxy-isovalerate  (cytosol)

3. 2,3-Dihydroxy-3-methylbutanoate hydro-lyase, EC 4.2.1.9
   2,3-Dihydroxy-isovalerate → H2O + 3-Methyl-2-oxobutanoate  (cytosol)

4. N-[(R)-4'-Phosphopantothenoyl]-L-cysteine carboxy-lyase, EC 4.1.1.36
   H+ + (R)-4'-Phosphopantothenoyl-L-cysteine → CO2 + Phosphopantetheine  (cytosol)

5. ATP:pantetheine-4'-phosphate adenylyltransferase, EC 2.7.7.3
   ATP + Phosphopantetheine ⇌ PPi + Dephospho-CoA  (cytosol)

6. ATP:dephospho-CoA 3'-phosphotransferase, EC 2.7.1.24
   ATP + Dephospho-CoA → ADP + CoA  (cytosol)

7. CoA:apo-[acyl-carrier-protein] pantetheinephosphotransferase, EC 2.7.8.7
   CoA + apo-ACP → Adenosine 3-5-bisphosphate + ACP  (cytosol)

8. ATP:pantothenate 4'-phosphotransferase, EC 2.7.1.33
   ATP + PAN → ADP + 4-phosphopantothenate  (cytosol)